# RNA processing > organelle machinery > RNA modification > C-to-U RNA editing > PPR-type RNA editing factor activities > RNA editing factor (MEF13)

Organism: Triticum turgidum
Source: MapMan bin assignment (PLAZA 5.0)

Genes assigned to this bin (2):
- TRITD1Av1G132760
- TRITD1Bv1G127300

Identifier: 16.11.3.3.4.11
Parent bin: RNA processing > organelle machinery > RNA modification > C-to-U RNA editing > PPR-type RNA editing factor activities
